Gut microbiome atlas model msp_0420: Butanoate metabolism
Organism: unclassified Ruminococcus (metagenomic species pangenome msp_0420)
6 reactions.
The model file names no subsystems; reactions are grouped by the subsystem or pathway that their identifiers have in BiGG, VMH, KEGG or MetaCyc, so a group may be only a fragment of its pathway.

1. butyraldehyde:NAD+ oxidoreductase (CoA-acetylating) (rxn00869), EC 1.2.1.10, 1.2.1.57
   NAD + CoA + Butanal -> NADH + H+ + Butyryl-CoA  (cytosol)

2. 4-Hydroxybutanoate:NAD+ oxidoreductase (rxn01201), EC 1.1.1.61
   NADH + H+ + 4-Oxobutanoate -> NAD + 4-Hydroxybutanoate  (cytosol)

3. acetyl-CoA: 4-hydroxybutanoate CoA transferase (rxn03641), EC 2.8.3.-
   Acetyl-CoA + 4-Hydroxybutanoate <-> Acetate + 4-Hydroxybutyryl-CoA  (cytosol)

4. 4-hydroxybutyryl-CoA dehydratase (rxn03642), EC 4.2.1.120
   4-Hydroxybutyryl-CoA <-> H2O + 3-Butenoyl-CoA  (cytosol)

5. Vinylacetyl-CoA delta3-delta2-isomerase (rxn02171), EC 5.3.3.3
   3-Butenoyl-CoA <-> Crotonyl-CoA  (cytosol)

6. (S,S)-Butane-2,3-diol:NAD+ oxidoreductase (rxn01686), EC 1.1.1.76
   NADH + H+ + ACTN -> NAD + (S,S)-2,3-Butanediol  (cytosol)